L-valine degradation in Panstrongylus megistus

Class: Amino-acid degradation. Proteins placed by automatic annotation (unreviewed entries).

Member: 3-hydroxyisobutyrate dehydrogenase (EC 1.1.1.31). Genes: A0A069DYL3
  3-hydroxy-2-methylpropanoate + NAD(+) = 2-methyl-3-oxopropanoate + NADH + H(+) [RHEA:17681]
Member: 3-hydroxyisobutyryl-CoA hydrolase (EC 3.1.2.4). Genes: A0A069DT00
  3-hydroxy-2-methylpropanoyl-CoA + H2O = 3-hydroxy-2-methylpropanoate + CoA + H(+) [RHEA:20888]
